Organism: Pan troglodytes

Receptors in cell-cell communication lists:
ITGB1: listed by ConnectomeDB2025; inferred from the human pair; PMID 2527614

Ligand: FBLN1